Propanoate degradation in Streptomyces cahuitamycinicus

Class: Organic acid metabolism. Proteins placed by automatic annotation (unreviewed entries).

Member: aconitate hydratase (EC 4.2.1.3). Genes: acnA (C1J00_06080, A0A2N8TVL7)
  citrate = D-threo-isocitrate [RHEA:10336]
Member: 3-isopropylmalate dehydratase (EC 4.2.1.33). Genes: leuC (C1J00_22220, A0A2N8TM75)
  (2R,3S)-3-isopropylmalate = (2S)-2-isopropylmalate [RHEA:32287]
